Nicotinate and nicotinamide metabolism in Phascolarctobacterium sp. CAG:266 (metagenomic species pangenome msp_0594)
Subsystem of Gut microbiome atlas model msp_0594, a genome-scale metabolic model of Phascolarctobacterium sp. CAG:266 (metagenomic species pangenome msp_0594). It holds 13 reactions.
The model file names no subsystems; reactions are grouped by the subsystem or pathway that their identifiers have in BiGG, VMH, KEGG or MetaCyc, so a group may be only a fragment of its pathway.

reaction | equation | compartment | EC | gene rule | PMID
rxn00077: ATP:NAD+ 2'-phosphotransferase | ATP + NAD → NADP + ADP | cytosol | 2.7.1.23 | - | -
rxn00105: ATP:nicotinamide-nucleotide adenylyltransferase | ATP + Nicotinamide ribonucleotide ⇌ NAD + PPi | cytosol | 2.7.7.1, 2.7.7.18 | - | -
rxn01669: Nicotinamide-D-ribonucleotide amidohydrolase | H2O + Nicotinamide ribonucleotide → NH3 + Nicotinate ribonucleotide | cytosol | 3.5.1.42 | - | -
rxn01265: Nicotinate D-ribonucleotide:pyrophosphate phosphoribosyltransferase | PPi + Nicotinate ribonucleotide ⇌ H+ + PRPP + Niacin | cytosol | 2.4.2.11 | - | -
rxn02402: Nicotinate-nucleotide:pyrophosphate phosphoribosyltransferase | CO2 + PPi + Nicotinate ribonucleotide ⇌ 2 H+ + PRPP + Quinolinate | cytosol | 2.4.2.19 | - | -
rxn01647: Nicotinate D-ribonucleoside:orthophosphate ribosyltransferase | Phosphate + Nicotinate D-ribonucleoside ⇌ Niacin + Ribose 1-phosphate | cytosol | 2.4.2.1 | - | -
rxn01646: N-Ribosylnicotinamide:orthophosphate ribosyltransferase | Phosphate + N-Ribosylnicotinamide ⇌ Nicotinamide + Ribose 1-phosphate | cytosol | 2.4.2.1 | - | -
rxn00938: Nicotinamide amidohydrolase | H2O + Nicotinamide → NH3 + Niacin | cytosol | 3.5.1.19 | - | -
rxn02155: ATP:nicotinamide-nucleotide adenylyltransferase | ATP + Nicotinate ribonucleotide ⇌ PPi + Deamido-NAD | cytosol | 2.7.7.1, 2.7.7.18 | - | -
rxn00190: Deamido-NAD+:L-glutamine amido-ligase (AMP-forming) | H2O + ATP + L-Glutamine + Deamido-NAD → NAD + PPi + AMP + L-Glutamate | cytosol | 6.3.5.1 | - | -
rxn02400: Nicotinate D-ribonucleotide phosphohydrolase | H2O + Nicotinate ribonucleotide → Phosphate + H+ + Nicotinate D-ribonucleoside | cytosol | 3.1.3.5 | - | -
rxn01670: Nicotinamide ribonucleotide phosphohydrolase | H2O + Nicotinamide ribonucleotide → Phosphate + H+ + N-Ribosylnicotinamide | cytosol | 3.1.3.5 | - | -
rxn00942: N-Ribosylnicotinamide ribohydrolase | H2O + N-Ribosylnicotinamide → H+ + D-Ribose + Nicotinamide | cytosol | 3.2.2.1 | - | -